Lipoprotein biosynthesis (signal peptide cleavage) in Thermocrinis albus DSM 14484

Class: Protein modification. Proteins placed by automatic annotation (unreviewed entries).

Other members. Genes: lspA (Thal_0325, D3SP73)
